# Bacterial secretion system - Buttiauxella agrestis
KEGG pathway bage03070
Organism: Buttiauxella agrestis (Prokaryotes > Bacteria > Enterobacteria > Buttiauxella)
Derived from the reference map by orthology, which does not show that the pathway is active here.
Only part of this genome's gene assignments is listed here.
Class: Environmental Information Processing > Membrane transport

Gram-negative bacteria secrete a wide range of proteins whose functions include biogenesis of organelles, such as pilli and flagella, nutrient acquisition, virulence, and efflux of drugs and other toxins. Six distinct secretion systems have been shown to mediate protein export through the inner and outer membranes of Gram-negative bacteria. These pathways are highly conserved throughout the Gram-negative bacterial species. In Gram-positive bacteria, secreted proteins are commonly translocated across the single membrane by the Sec pathway or the two-arginine (Tat) pathway.

Genes
secA (BADSM9389_34500): preprotein translocase subunit SecA [K03070; EC 7.4.2.8]
secB (BADSM9389_40920): protein-export chaperone SecB [K03071]
secD (BADSM9389_32380): preprotein translocase subunit SecD [K03072]
secE (BADSM9389_39380): preprotein translocase subunit SecE [K03073]
secF (BADSM9389_32370): preprotein translocase subunit SecF [K03074]
secG (BADSM9389_05000): preprotein translocase subunit SecG [K03075]
secY (BADSM9389_03790): preprotein translocase subunit SecY [K03076]
BADSM9389_10030: signal recognition particle protein [K03106; EC 3.6.5.4]
BADSM9389_00970: signal recognition particle-docking protein FtsY [K03110]
tatA (BADSM9389_39640): sec-independent protein translocase protein TatA [K03116]
tatC (BADSM9389_39620): sec-independent protein translocase protein TatC [K03118]
yajC (BADSM9389_32390): preprotein translocase subunit YajC [K03210]
BADSM9389_42170: membrane protein insertase YidC [K03217]
tatE (BADSM9389_29760): sec-independent protein translocase protein TatE [K03425]
BADSM9389_35250: outer membrane channel protein TolC [K12340]
secM (BADSM9389_34510): secretion monitor [K13301]
